AGORA2 Blautia hydrogenotrophica ERR1022315: Propanoate metabolism
Organism: Blautia hydrogenotrophica ERR1022315
3 reactions and 4 genes.

1. 2-Oxobutanoate formate lyase, EC 2.3.1.54
   2-Oxobutanoate + CoA => Formate + Propanoyl-CoA  (cytosol)
   Genes: ERR1022315.contigs.RAST.CDS.1978 or ERR1022315.contigs.RAST.CDS.1258

2. Phosphate acetyltransferase, EC 2.3.1.8
   phosphate + Propanoyl-CoA => CoA + Propanoyl phosphate  (cytosol)
   Genes: ERR1022315.contigs.RAST.CDS.3141

3. Propionate kinase, EC 2.7.2.1
   ADP + Propanoyl phosphate <=> ATP + Propionate  (cytosol)
   Genes: ERR1022315.contigs.RAST.CDS.3140

Genes: ERR1022315.contigs.RAST.CDS.1978, ERR1022315.contigs.RAST.CDS.1258, ERR1022315.contigs.RAST.CDS.3140, ERR1022315.contigs.RAST.CDS.3141